Organism: Actinomadura verrucosospora. Proteins placed by automatic annotation (unreviewed entries).

Member: molybdopterin molybdotransferase (EC 2.10.1.1). Genes: ACTIVE_4028 (A0A7D4AMV7)
  adenylyl-molybdopterin + molybdate = Mo-molybdopterin + AMP + H(+) [RHEA:35047]
Member: GTP 3',8-cyclase (EC 4.1.99.22). Genes: moaA (ACTIVE_1107, A0A7D3VUX0)
  GTP + AH2 + S-adenosyl-L-methionine = (8S)-3',8-cyclo-7,8-dihydroguanosine 5'-triphosphate + 5'-deoxyadenosine + L-methionine + A + H(+) [RHEA:49576]
Member: cyclic pyranopterin monophosphate synthase (EC 4.6.1.17). Genes: moaC (ACTIVE_4027, A0A7D4A6P1)
  (8S)-3',8-cyclo-7,8-dihydroguanosine 5'-triphosphate = cyclic pyranopterin phosphate + diphosphate [RHEA:49580]

Pathway: molybdopterin biosynthesis (cofactor biosynthesis) in Actinomadura verrucosospora.
